# Biosynthesis of unsaturated fatty acids - Caenorhabditis remanei (nematode)
KEGG pathway crq01040
Organism: Caenorhabditis remanei (nematode) (Eukaryotes > Animals > other Ecdysozoa > Nematodes)
Genes are placed on KEGG's reference pathway by orthology. The organism may not use every step.
Class: Metabolism > Lipid metabolism

beta-Oxidation, peroxisome, VLCFA (module M00861, partly present):
Step 1: (6Z,9Z,12Z,15Z,18Z,21Z)-Tetracosahexaenoyl-CoA => (2E,6Z,9Z,12Z,15Z,18Z,21Z)-Tetracosaheptaenoyl-CoA. (6Z,9Z,12Z,15Z,18Z,21Z)-Tetracosahexaenoyl-CoA + Oxygen <=> (2E,6Z,9Z,12Z,15Z,18Z,21Z)-Tetracosaheptaenoyl-CoA + Hydrogen peroxide (R07934, EC 1.3.3.6). Catalysed by acyl-CoA oxidase: GCK72_003415, GCK72_009471, GCK72_013669, GCK72_003416, GCK72_003417, GCK72_003418, GCK72_021981, GCK72_023352.
Step 2: (2E,6Z,9Z,12Z,15Z,18Z,21Z)-Tetracosaheptaenoyl-CoA => (3R,6Z,9Z,12Z,15Z,18Z,21Z)-3-Hydroxytetracosahexaenoyl-CoA. Reaction R07935. No gene is listed for this step.
Step 3: (3R,6Z,9Z,12Z,15Z,18Z,21Z)-3-Hydroxytetracosahexaenoyl-CoA => (6Z,9Z,12Z,15Z,18Z,21Z)-3-Oxotetracosahexaenoyl-CoA. Reaction R07936. No gene is listed for this step.
Step 4: (6Z,9Z,12Z,15Z,18Z,21Z)-3-Oxotetracosahexaenoyl-CoA => (4Z,7Z,10Z,13Z,16Z,19Z)-Docosahexaenoyl-CoA. (4Z,7Z,10Z,13Z,16Z,19Z)-Docosahexaenoyl-CoA + Acetyl-CoA <=> CoA + (6Z,9Z,12Z,15Z,18Z,21Z)-3-Oxotetracosahexaenoyl-CoA (R07937, EC 2.3.1.176). Catalysed by sterol carrier protein 2: GCK72_006707.
Step 5: New starting compound: (6Z,9Z,12Z,15Z,18Z)-Tetracosapentaenoyl-CoA => (2E,6Z,9Z,12Z,15Z,18Z)-Tetracosahexaenoyl-CoA. (6Z,9Z,12Z,15Z,18Z)-Tetracosapentaenoyl-CoA + Oxygen <=> (2E,6Z,9Z,12Z,15Z,18Z)-Tetracosahexaenoyl-CoA + Hydrogen peroxide (R07950, EC 1.3.3.6). Catalysed by acyl-CoA oxidase: GCK72_003415, GCK72_009471, GCK72_013669, GCK72_003416, GCK72_003417, GCK72_003418, GCK72_021981, GCK72_023352.
Step 6: (2E,6Z,9Z,12Z,15Z,18Z)-Tetracosahexaenoyl-CoA => (3R,6Z,9Z,12Z,15Z,18Z)-3-Hydroxytetracosapentaenoyl-CoA. Reaction R07951. No gene is listed for this step.
Step 7: (3R,6Z,9Z,12Z,15Z,18Z)-3-Hydroxytetracosapentaenoyl-CoA => (6Z,9Z,12Z,15Z,18Z)-3-Oxotetracosapentaenoyl-CoA. Reaction R07952. No gene is listed for this step.
Step 8: (6Z,9Z,12Z,15Z,18Z)-3-Oxotetracosapentaenoyl-CoA => (4Z,7Z,10Z,13Z,16Z)-Docosapentaenoyl-CoA. (4Z,7Z,10Z,13Z,16Z)-Docosapentaenoyl-CoA + Acetyl-CoA <=> CoA + (6Z,9Z,12Z,15Z,18Z)-3-Oxotetracosapentaenoyl-CoA (R07953, EC 2.3.1.176). Catalysed by sterol carrier protein 2: GCK72_006707.

Further reactions:
Palmitoyl-CoA => 3-Oxostearoyl-CoA + CO2 + CoA. Malonyl-CoA + Palmitoyl-CoA <=> 3-Oxostearoyl-CoA + CoA + CO2 (R07758, EC 2.3.1.199). Catalysed by elongation of very long chain fatty acids protein 6: GCK72_013460, GCK72_013549, GCK72_013547, GCK72_011955, GCK72_013894, GCK72_009407, GCK72_006638.
3-Oxostearoyl-CoA + NADPH + H+ => NADP+ + 3-Hydroxyoctadecanoyl-CoA. 3-Oxostearoyl-CoA + NADPH + H+ <=> 3-Hydroxyoctadecanoyl-CoA + NADP+ (R07759, EC 1.1.1.330). Catalysed by 17beta-estradiol 17-dehydrogenase / very-long-chain 3-oxoacyl-CoA reductase: GCK72_010745, GCK72_018685.
3-Hydroxyoctadecanoyl-CoA => (2E)-Octadecenoyl-CoA. 3-Hydroxyoctadecanoyl-CoA <=> (2E)-Octadecenoyl-CoA + H2O (R07760, EC 4.2.1.134). Catalysed by very-long-chain (3R)-3-hydroxyacyl-CoA dehydratase: GCK72_018007.
NADPH + H+ + (2E)-Octadecenoyl-CoA => Stearoyl-CoA. (2E)-Octadecenoyl-CoA + NADPH + H+ <=> Stearoyl-CoA + NADP+ (R07761, EC 1.3.1.93). Catalysed by very-long-chain enoyl-CoA reductase: GCK72_006391.
Stearoyl-CoA => Oleoyl-CoA. Stearoyl-CoA + 2 Ferrocytochrome b5 + Oxygen + 2 H+ <=> Oleoyl-CoA + 2 Ferricytochrome b5 + 2 H2O (R02222, EC 1.14.19.1). Catalysed by stearoyl-CoA desaturase (Delta-9 desaturase): GCK72_021785, GCK72_014197.
Palmitoyl-CoA => Palmitoleoyl-CoA. Palmitoyl-CoA + 2 Ferrocytochrome b5 + Oxygen + 2 H+ <=> Palmitoleoyl-CoA + 2 Ferricytochrome b5 + 2 H2O (R12173, EC 1.14.19.1). Catalysed by stearoyl-CoA desaturase (Delta-9 desaturase): GCK72_021785, GCK72_014197.

Modules complete in this genome:
Fatty acid elongation in endoplasmic reticulum (M00415)
